One subsystem of EMBL GEMs Ilyobacter polytropus DSM 2926, a genome-scale metabolic model of Ilyobacter polytropus DSM 2926: 21 reactions and 19 genes.
The model file names no subsystems; reactions are grouped by the subsystem or pathway that their identifiers have in BiGG, VMH, KEGG or MetaCyc, so a group may be only a fragment of its pathway.

- L-Aspartate + GTP + IMP → N6-(1,2-Dicarboxyethyl)-AMP + GDP + 2 H+ + Phosphate in the cytosol. Adenylosuccinate synthase (EC 6.3.4.4), encoded by WP_013387822.1.
- N6-(1,2-Dicarboxyethyl)-AMP ⇌ AMP + Fumarate in the cytosol. Adenylsuccinate lyase (EC 4.3.2.2), encoded by WP_041920977.1.
- (S)-2-[5-Amino-1-(5-phospho-D-ribosyl)imidazole-4-carboxamido]succinate ⇌ 5-Amino-1-(5-Phospho-D-ribosyl)imidazole-4-carboxamide + Fumarate in the cytosol. Adenylosuccinate lyase (EC 4.3.2.2), encoded by WP_041920977.1.
- 10-Formyltetrahydrofolate + 5-Amino-1-(5-Phospho-D-ribosyl)imidazole-4-carboxamide ⇌ 5-Formamido-1-(5-phospho-D-ribosyl)imidazole-4-carboxamide + 5,6,7,8-Tetrahydrofolate in the cytosol. Phosphoribosylaminoimidazolecarboxamide formyltransferase (EC 2.1.2.3), encoded by WP_013388621.1.
- H2O + IMP ⇌ 5-Formamido-1-(5-phospho-D-ribosyl)imidazole-4-carboxamide in the cytosol. IMP cyclohydrolase (EC 3.5.4.10), encoded by WP_013388621.1.
- 10-Formyltetrahydrofolate + N1-(5-Phospho-D-ribosyl)glycinamide ⇌ N2-Formyl-N1-(5-phospho-D-ribosyl)glycinamide + H+ + 5,6,7,8-Tetrahydrofolate in the cytosol. Phosphoribosylglycinamide formyltransferase (EC 2.1.2.2), encoded by WP_013388622.1.
- ATP + N2-Formyl-N1-(5-phospho-D-ribosyl)glycinamide + L-Glutamine + H2O → ADP + 2-(Formamido)-N1-(5-phospho-D-ribosyl)acetamidine + L-Glutamate + H+ + Phosphate in the cytosol. Phosphoribosylformylglycinamidine synthase (EC 6.3.5.3), encoded by WP_013388628.1.
- ATP + 2-(Formamido)-N1-(5-phospho-D-ribosyl)acetamidine → ADP + 5-amino-1-(5-phospho-D-ribosyl)imidazole + 2 H+ + Phosphate in the cytosol. Phosphoribosylaminoimidazole synthase (EC 6.3.3.1), no gene assigned.
- L-Aspartate + Carbamoyl phosphate → N-Carbamoyl-L-aspartate + H+ + Phosphate in the cytosol. Aspartate carbamoyltransferase (EC 2.1.3.2), encoded by WP_013388909.1 or (WP_013388908.1 and WP_013388909.1).
- (S)-Dihydroorotate + H2O ⇌ N-Carbamoyl-L-aspartate + H+ in the cytosol. Dihydroorotase (EC 3.5.2.3), encoded by WP_013386577.1 or WP_013388904.1.
- ATP + L-Glutamine + H2O + UTP → ADP + CTP + L-Glutamate + 2 H+ + Phosphate in the cytosol. CTP synthase (glutamine) (EC 6.3.4.2), encoded by WP_013387079.1.
- (S)-Dihydroorotate + Menaquinone 8 → Menaquinol 8 + Orotate in the cytosol. Dihydroorotic acid (menaquinone-8), encoded by WP_013388906.1 and WP_013388907.1.
- Orotidine 5'-phosphate + Diphosphate ⇌ Orotate + 5-Phospho-alpha-D-ribose 1-diphosphate in the cytosol. Orotate phosphoribosyltransferase (EC 2.4.2.10), encoded by WP_013388903.1.
- L-Glutamine + H2O + 5-Phospho-alpha-D-ribose 1-diphosphate → L-Glutamate + Diphosphate + 5-Phospho-beta-D-ribosylamine in the cytosol. Glutamine phosphoribosyldiphosphate amidotransferase (EC 2.4.2.14), no gene assigned.
- ATP + Glycine + 5-Phospho-beta-D-ribosylamine ⇌ ADP + N1-(5-Phospho-D-ribosyl)glycinamide + H+ + Phosphate in the cytosol. Phosphoribosylglycinamide synthase (EC 6.3.4.13), encoded by WP_013388620.1.
- H2O + IMP + Nicotinamide adenine dinucleotide → H+ + Nicotinamide adenine dinucleotide - reduced + Xanthosine 5'-phosphate in the cytosol. IMP dehydrogenase (EC 1.1.1.205), encoded by WP_013389189.1.
- ATP + Ammonium + Xanthosine 5'-phosphate → AMP + GMP + 2 H+ + Diphosphate in the cytosol. GMP synthase (EC 6.3.5.2), encoded by WP_013388352.1.
- DATP + GMP ⇌ DADP + GDP in the cytosol. Guanylate kinase  GMPdATP (EC 2.7.4.8), encoded by WP_013386643.1.
- ATP + L-Glutamine + H2O + Xanthosine 5'-phosphate → AMP + L-Glutamate + GMP + 2 H+ + Diphosphate in the cytosol. GMP synthase (EC 6.3.5.2), encoded by WP_013388352.1.
- H+ + Orotidine 5'-phosphate → CO2 + UMP in the cytosol. Orotidine-5'-phosphate decarboxylase (EC 4.1.1.23), encoded by WP_013388905.1.
- 5-amino-1-(5-phospho-D-ribosyl)imidazole-4-carboxylate + L-Aspartate + ATP → (S)-2-[5-Amino-1-(5-phospho-D-ribosyl)imidazole-4-carboxamido]succinate + ADP + H+ + Phosphate in the cytosol. Phosphoribosylaminoimidazolesuccinocarboxamide synthase (EC 6.3.2.6), encoded by WP_013388625.1.

Genes: WP_041920977.1, WP_013387822.1, WP_013388621.1, WP_013388909.1, WP_013388908.1, WP_013387079.1, WP_013388906.1, WP_013388907.1, WP_013386577.1, WP_013388904.1, WP_013388622.1, WP_013386643.1, WP_013388352.1, WP_013389189.1, WP_013388905.1, WP_013388903.1, WP_013388620.1, WP_013388625.1, WP_013388628.1

Subsystem: Purine and Pyrimidine Biosynthesis